Spermidine biosynthesis in Streptomyces bingchenggensis BCW-1

Class: Amine and polyamine biosynthesis. Proteins placed by automatic annotation (unreviewed entries).

Sub-pathway: spermidine from putrescine
Step 1 of 1: spermidine synthase (EC 2.5.1.16). Genes: speE (SBI_05671, D7CCR0)
  S-adenosyl 3-(methylsulfanyl)propylamine + putrescine = S-methyl-5'-thioadenosine + spermidine + H(+) [RHEA:12721]
